Organism: Mus musculus (translated from human by orthology)
Evidence: text mining, prediction, high-throughput screens or automatic expansion of pathway diagrams; not curated as such by hand

Text-mined or predicted regulation:
- Transcription factors without a cited paper, each regulates transcription of [this gene product]: Adnp, Etv4, Mybl2, Sox13 [ReMap, DoRothEA confidence D]; Cebpa, Ctcf, Gata2, Gata3, Hnf4a, Prdm14, Spi1, Stat1, Tal1, Tfap2c [PAZAR, DoRothEA confidence D]; Ep300, Foxa2, Jun, Tcf4 [ENCODE-proximal]; Fos, Foxa1 [ENCODE-proximal, PAZAR, DoRothEA confidence D]

Target: Tmem212
Identifier: Q8C6V3
Protein name: Transmembrane protein 212